Organism: Ophiostoma piceae UAMH 11346. Proteins placed by automatic annotation (unreviewed entries).

Sub-pathway: protein N(6)-(lipoyl)lysine from octanoyl-[acyl-carrier-protein]
Step 2 of 2: lipoyl synthase (EC 2.8.1.8). Genes: F503_01148 (S3D4P4)
  [[Fe-S] cluster scaffold protein carrying a second [4Fe-4S](2+) cluster] + N(6)-octanoyl-L-lysyl-[protein] + 2 oxidized [2Fe-2S]-[ferredoxin] + 2 S-adenosyl-L-methionine + 4 H(+) = [[Fe-S] cluster scaffold protein] + N(6)-[(R)-dihydrolipoyl]-L-lysyl-[protein] + 4 Fe(3+) + 2 hydrogen sulfide + 2 5'-deoxyadenosine + 2 L-methionine + 2 reduced [2Fe-2S]-[ferredoxin] [RHEA:16585]

Pathway: protein lipoylation via endogenous pathway (protein modification) in Ophiostoma piceae UAMH 11346.
